Organism: Ascodesmis nigricans. Proteins placed by automatic annotation (unreviewed entries).

Other members. Genes: EX30DRAFT_374877 (A0A4S2MPD4)

Pathway: S-adenosylmethioninamine biosynthesis (amine and polyamine biosynthesis) in Ascodesmis nigricans.
